Organism: Carpinus fangiana
Source: MapMan bin assignment (PLAZA 5.0)

Genes assigned to this bin (2):
- Cfa001354
- Cfa008249

MapMan bin: Lipid metabolism > sphingolipid biosynthesis > glycosylinositol phosphorylceramide (GIPC) biosynthesis > GIPC mannosyltransferase (GMT1)
Identifier: 5.4.14.3
Parent bin: Lipid metabolism > sphingolipid biosynthesis > glycosylinositol phosphorylceramide (GIPC) biosynthesis
